ZNF500: predicted functional interactions
Reactome functional interaction network. Organism: Homo sapiens.

ZNF500 has a predicted functional interaction (classifier score) with OVOL3 (0.89), PEG3 (0.89), SCRT1 (0.89), ZBTB11 (0.89), ZBTB41 (0.89), ZBTB48 (0.89), ZFP2 (0.89), ZFP3 (0.89), ZFP37 (0.89), ZFP41 (0.89), ZFP57 (0.89), ZFP69 (0.89), ZFP69B (0.89), ZFY (0.89), ZKSCAN1 (0.89), ZKSCAN4 (0.88), ZKSCAN8 (0.97), ZNF100 (0.89), ZNF117 (0.89), ZNF141 (0.89), ZNF165 (0.89), ZNF174 (0.95), ZNF18 (0.89), ZNF19 (0.89), ZNF202 (0.89), ZNF213 (0.89), ZNF215 (0.89), ZNF221 (0.89), ZNF232 (0.89), ZNF239 (0.89), ZNF248 (0.89), ZNF25 (0.89), ZNF263 (0.94), ZNF264 (0.89), ZNF275 (0.89), ZNF284 (0.88), ZNF287 (0.89), ZNF316 (0.89), ZNF322 (0.89), ZNF35 (0.89), ZNF358 (0.89), ZNF382 (0.89), ZNF383 (0.88), ZNF391 (0.89), ZNF394 (0.89), ZNF396 (0.89), ZNF397 (0.97), ZNF430 (0.89), ZNF436 (0.89), ZNF444 (0.89), ZNF449 (0.89), ZNF479 (0.89), ZNF486 (0.89), ZNF491 (0.89), ZNF492 (0.89), ZNF501 (0.89), ZNF506 (0.89), ZNF517 (0.89), ZNF519 (0.89), ZNF529 (0.89), ZNF554 (0.88), ZNF556 (0.89), ZNF557 (0.89), ZNF558 (0.89), ZNF560 (0.89), ZNF562 (0.89), ZNF566 (0.89), ZNF575 (0.89), ZNF582 (0.89), ZNF596 (0.89), ZNF613 (0.89), ZNF619 (0.89), ZNF620 (0.89), ZNF621 (0.89), ZNF626 (0.89), ZNF628 (0.89), ZNF641 (0.89), ZNF648 (0.89), ZNF660 (0.89), ZNF664 (0.89), ZNF669 (0.89), ZNF672 (0.89), ZNF674 (0.89), ZNF676 (0.89), ZNF680 (0.89), ZNF682 (0.91), ZNF684 (0.89), ZNF692 (0.89), ZNF697 (0.89), ZNF70 (0.89), ZNF705A (0.89), ZNF705G (0.89), ZNF713 (0.89), ZNF714 (0.89), ZNF716 (0.89), ZNF718 (0.89), ZNF730 (0.89), ZNF732 (0.89), ZNF736 (0.89), ZNF737 (0.89), ZNF749 (0.89), ZNF75A (0.89), ZNF75D (0.89), ZNF764 (0.88), ZNF77 (0.89), ZNF770 (0.89), ZNF787 (0.89), ZNF80 (0.89), ZNF829 (0.89), ZNF83 (0.89), ZNF835 (0.89), ZNF85 (0.88), ZNF875 (0.88), ZNF883 (0.89), ZNF891 (0.89), ZNF90 (0.89), ZNF92 (0.89), ZNF98 (0.89), ZSCAN16 (0.89), ZSCAN2 (0.89), ZSCAN20 (0.89), ZSCAN22 (0.89), ZSCAN23 (0.89), ZSCAN25 (0.89), ZSCAN26 (0.88), ZSCAN29 (0.89), ZSCAN30 (0.89), ZSCAN31 (0.89), ZSCAN32 (0.89), ZSCAN4 (0.89), ZSCAN5A (0.89), ZSCAN5B (0.89), ZSCAN9 (0.89).